Organism: Chenopodium quinoa
Source: MapMan bin assignment (PLAZA 5.0)

Genes assigned to this bin (6):
LOC110688730, LOC110696381, LOC110705598, LOC110686360, LOC110711406, LOC110717251

MapMan bin: Cell wall organisation > hemicellulose > xylan > biosynthesis > xylosyltransferase activities > xylosyltransferase (IRX9)
Identifier: 21.2.2.1.3.1
Parent bin: Cell wall organisation > hemicellulose > xylan > biosynthesis > xylosyltransferase activities
